Organism: Alkaliphilus oremlandii OhILAs. Proteins placed by automatic annotation (unreviewed entries).

Member: cysteine desulfurase (EC 2.8.1.7). Genes: iscS (Clos_1670, A8MGI7)
  (sulfur carrier)-H + L-cysteine = (sulfur carrier)-SH + L-alanine [RHEA:43892]

Pathway: iron-sulfur cluster biosynthesis (cofactor biosynthesis) in Alkaliphilus oremlandii OhILAs.
